One subsystem of EMBL GEMs Tepidibacter thalassicus DSM 15285, a genome-scale metabolic model of Tepidibacter thalassicus DSM 15285: 17 reactions and 11 genes.
The model file names no subsystems; reactions are grouped by the subsystem or pathway that their identifiers have in BiGG, VMH, KEGG or MetaCyc, so a group may be only a fragment of its pathway.

1. Acetyl-CoA carboxylase, EC 6.4.1.2
   Acetyl-CoA + ATP + Bicarbonate -> ADP + H+ + Malonyl-CoA + Phosphate  (cytosol)
   Genes: (WP_072726175.1 and WP_072726352.1) or (WP_072726123.1 and WP_072726125.1 and WP_072726127.1 and WP_084602038.1)

2. Malonyl-CoA-ACP transacylase, EC 2.3.1.86
   Acyl carrier protein + Malonyl-CoA <-> CoA + Malonyl-[acyl-carrier protein]  (cytosol)
   Genes: WP_072723266.1 and WP_072723859.1

3. Beta-ketoacyl-ACP synthase, EC 2.3.1.86
   Acetyl-ACP + H+ + Malonyl-[acyl-carrier protein] -> Acyl carrier protein + Acetoacetyl-ACP + CO2  (cytosol)
   Genes: WP_072723856.1 or WP_072723863.1

4. Acetyl-CoA ACP transacylase, EC 2.3.1.86
   Acyl carrier protein + Acetyl-CoA <-> Acetyl-ACP + CoA  (cytosol)
   Genes: WP_072723856.1 or WP_072723863.1 or (WP_072723266.1 and WP_072723863.1)

5. Beta-ketoacyl-ACP synthase (2), EC 2.3.1.180
   Acetyl-CoA + H+ + Malonyl-[acyl-carrier protein] -> Acetoacetyl-ACP + CO2 + CoA  (cytosol)
   Genes: WP_072723856.1 or WP_072723863.1

6. Malonyl-ACP decarboxylase, EC 4.1.1.87
   H+ + Malonyl-[acyl-carrier protein] -> Acetyl-ACP + CO2  (cytosol)
   Genes: WP_072723856.1 or WP_072723863.1

7. 3-cis-2-trans-enoyl-CoA isomerase, EC 5.3.3.8
   Tetradecenoyl-CoA (n-C14:1CoA) <-> Trans-Tetradec-2-enoyl-CoA  (cytosol)
   Genes: WP_072723371.1

8. 3-cis-2-trans-enoyl-CoA isomerase, EC 5.3.3.8
   Hexadecenoyl-CoA (n-C16:1CoA) <-> Trans-Hexadec-2-enoyl-CoA  (cytosol)
   Genes: WP_072723371.1

9. 3-cis-2-trans-enoyl-CoA isomerase, EC 5.3.3.8
   Octadecenoyl-CoA (n-C18:1CoA) <-> Trans-Octadec-2-enoyl-CoA  (cytosol)
   Genes: WP_072723371.1

10. 3-hydroxyacyl-CoA dehydrogenase (acetoacetyl-CoA), EC 1.1.1.35
   Acetoacetyl-CoA + H+ + NADH <-> (S)-3-Hydroxybutanoyl-CoA + NAD+  (cytosol)

11. 3-hydroxyacyl-CoA dehydrogenase (acetoacetyl-CoA), EC 1.1.1.35
   (S)-3-Hydroxybutanoyl-CoA + NAD+ -> Acetoacetyl-CoA + H+ + NADH  (cytosol)
   Genes: WP_072723371.1

12. 3-hydroxyacyl-CoA dehydrogenase (3-oxododecanoyl-CoA), EC 1.1.1.35
   3-Oxododecanoyl-CoA + H+ + NADH <-> (S)-3-Hydroxydodecanoyl-CoA + NAD+  (cytosol)

13. 3-hydroxyacyl-CoA dehydrogenase (3-oxododecanoyl-CoA), EC 1.1.1.35
   (S)-3-Hydroxydodecanoyl-CoA + NAD+ -> 3-Oxododecanoyl-CoA + H+ + NADH  (cytosol)
   Genes: WP_072723371.1

14. 3-hydroxyacyl-CoA dehydrogenase (3-oxotetradecanoyl-CoA), EC 1.1.1.35
   3-Oxotetradecanoyl-CoA + H+ + NADH <-> (S)-3-Hydroxytetradecanoyl-CoA + NAD+  (cytosol)

15. 3-hydroxyacyl-CoA dehydrogenase (3-oxotetradecanoyl-CoA), EC 1.1.1.35
   (S)-3-Hydroxytetradecanoyl-CoA + NAD+ -> 3-Oxotetradecanoyl-CoA + H+ + NADH  (cytosol)
   Genes: WP_072723371.1

16. 3-hydroxyacyl-CoA dehydrogenase (3-oxooctadecanoyl-CoA), peroxisomal, EC 1.1.1.35
   3-Oxooctadecanoyl-CoA + H+ + NADH <-> (S)-3-Hydroxyoctadecanoyl-CoA + NAD+  (cytosol)

17. 3-hydroxyacyl-CoA dehydrogenase (3-oxooctadecanoyl-CoA), EC 1.1.1.35
   (S)-3-Hydroxyoctadecanoyl-CoA + NAD+ -> 3-Oxooctadecanoyl-CoA + H+ + NADH  (cytosol)
   Genes: WP_072723371.1

Genes: WP_072726175.1, WP_072726352.1, WP_072726123.1, WP_072726125.1, WP_072726127.1, WP_084602038.1, WP_072723856.1, WP_072723863.1, WP_072723266.1, WP_072723371.1, WP_072723859.1

Subsystem: Membrane Lipid Metabolism